A KEGG organism pathway
Organism: Segatella hominis (Prokaryotes > Bacteria > Bacteroidota > Segatella)
The steps and any description are KEGG's general ones. This genome's genes are matched to them by orthology.
Only part of this genome's gene assignments is listed here.

Interactions and regulation (reference wiring, genes placed by orthology)
  D-Glucose 6-phosphate is linked to KUA50_010485 [uhpC] (relation type not given).

Genes
  KUA50_005875: cytochrome ubiquinol oxidase subunit I [K00425; EC 7.1.1.7]
  cydB (KUA50_005880): cytochrome bd ubiquinol oxidase subunit II [K00426; EC 7.1.1.7]
  KUA50_007770: pectinesterase family protein [K01051; EC 3.1.1.11]
  KUA50_006860: glutamine synthetase III [K01915; EC 6.3.1.2]
  KUA50_011065: glutamine synthetase III [K01915; EC 6.3.1.2]
  KUA50_002430: polysaccharide biosynthesis\/export family protein [K01991]
  KUA50_005720: substrate-binding domain-containing protein [K02040]
  dnaA (KUA50_000005): chromosomal replication initiator protein [K02313]
  rpoN (KUA50_012040): RNA polymerase sigma-54 factor [K03092]
  KUA50_010485: MFS transporter [K07783]
  KUA50_000705: TolC family protein [K12340]
  KUA50_004550: TolC family protein [K12340]
  KUA50_005685: TolC family protein [K12340]
  KUA50_008110: TolC family protein [K12340]
  KUA50_010205: TolC family protein [K12340]
  KUA50_002135: polysaccharide biosynthesis tyrosine autokinase [K16692; EC 2.7.10.3]

The pathway described above: Two-component system - Segatella hominis
KEGG pathway shoi02020
Class: Environmental Information Processing > Signal transduction
